MapMan bin: Cell wall organisation > callose
Species: Petunia axillaris
Database: MapMan bin assignment (PLAZA 5.0)
Identifier: 21.7
Parent bin: Cell wall organisation
Child terms with annotated genes: Cell wall organisation > callose > callose synthase (9); Cell wall organisation > callose > regulatory beta-1,3 glucanase (pdBG) (5); Cell wall organisation > callose > regulatory beta-1,3 glucanase (BG_ppap) (2)

Cell wall organisation > callose > callose synthase (9):
Peaxi162Scf00089g00840, Peaxi162Scf00111g00220, Peaxi162Scf00111g01136, Peaxi162Scf00132g00120, Peaxi162Scf00183g00421, Peaxi162Scf00192g00215, Peaxi162Scf00192g00217, Peaxi162Scf00661g00423, Peaxi162Scf01316g00017

Cell wall organisation > callose > regulatory beta-1,3 glucanase (pdBG) (5):
Peaxi162Scf00147g00012, Peaxi162Scf00305g00514, Peaxi162Scf00376g00325, Peaxi162Scf00723g00517, Peaxi162Scf01111g00114

Cell wall organisation > callose > regulatory beta-1,3 glucanase (BG_ppap) (2):
Peaxi162Scf00117g00314, Peaxi162Scf00074g00117
